Naphthalene degradation - Methylocella silvestris
KEGG pathway msl00626
Organism: Methylocella silvestris (Prokaryotes > Bacteria > Alphaproteobacteria > Methylocella)
Derived from the reference map by orthology, which does not show that the pathway is active here.
Class: Metabolism > Xenobiotics biodegradation and metabolism

Reactions:
* Naphthalene => cis-1,2-Dihydronaphthalene-1,2-diol. Naphthalene + Oxygen + NADH + H+ <=> cis-1,2-Dihydronaphthalene-1,2-diol + NAD+ (R02968, EC 1.14.12.12). Catalysed by naphthalene 1,2-dioxygenase ferredoxin component: Msil_1467.
* Salicylate => 2,5-Dihydroxybenzoate. Salicylate + NADH + Oxygen + H+ <=> 2,5-Dihydroxybenzoate + NAD+ + H2O (R07709, EC 1.14.13.172). Catalysed by naphthalene 1,2-dioxygenase ferredoxin component: Msil_1467.
* Salicylate => 2,5-Dihydroxybenzoate. Salicylate + NADPH + Oxygen + H+ <=> 2,5-Dihydroxybenzoate + NADP+ + H2O (R07710, EC 1.14.13.172). Catalysed by naphthalene 1,2-dioxygenase ferredoxin component: Msil_1467.
* 1-Methylnaphthalene => cis-1,2-Dihydroxy-1,2-dihydro-8-methylnaphthalene. 1-Methylnaphthalene + Oxygen + NADH + H+ <=> cis-1,2-Dihydroxy-1,2-dihydro-8-methylnaphthalene + NAD+ (R06909, EC 1.14.12.12). Catalysed by naphthalene 1,2-dioxygenase ferredoxin component: Msil_1467.
* 1-Hydroxymethylnaphthalene => 1-Naphthaldehyde. 1-Hydroxymethylnaphthalene + NAD+ <=> 1-Naphthaldehyde + NADH + H+ (R06917, EC 1.1.1.1). Catalysed by alcohol dehydrogenase, propanol-preferring: Msil_2439, Msil_1821.
* (2-Naphthyl)methanol => 2-Naphthaldehyde. (2-Naphthyl)methanol + NAD+ <=> 2-Naphthaldehyde + NADH + H+ (R06927, EC 1.1.1.1). Catalysed by alcohol dehydrogenase, propanol-preferring: Msil_2439, Msil_1821.
* (2-Naphthyl)methanol => cis-1,2-Dihydroxy-1,2-dihydro-7-hydroxymethylnaphthalene. (2-Naphthyl)methanol + Oxygen + NADH + H+ <=> cis-1,2-Dihydroxy-1,2-dihydro-7-hydroxymethylnaphthalene + NAD+ (R06930, EC 1.14.12.12). Catalysed by naphthalene 1,2-dioxygenase ferredoxin component: Msil_1467.
* 2-Methylnaphthalene => cis-1,2-Dihydroxy-1,2-dihydro-7-methylnaphthalene. 2-Methylnaphthalene + Oxygen + NADH + H+ <=> cis-1,2-Dihydroxy-1,2-dihydro-7-methylnaphthalene + NAD+ (R06937, EC 1.14.12.12). Catalysed by naphthalene 1,2-dioxygenase ferredoxin component: Msil_1467.
